Organism: Nesospiza acunhae. Proteins placed by automatic annotation (unreviewed entries).

Member: aminocarboxymuconate-semialdehyde decarboxylase (EC 4.1.1.45). Genes: Acmsd (NESACU_R03814, A0A7K7RRA9)
  (2Z,4Z)-2-amino-3-carboxymuconate 6-semialdehyde + H(+) = 2-aminomuconate 6-semialdehyde + CO2 [RHEA:16557]

Pathway: quinolate metabolism (secondary metabolite metabolism) in Nesospiza acunhae.
